# Carbon fixation pathways in prokaryotes - Sediminispirochaeta smaragdinae
KEGG pathway ssm00720
Organism: Sediminispirochaeta smaragdinae (Prokaryotes > Bacteria > Spirochaetota > Sediminispirochaeta)
Projected from a reference pathway through KEGG orthologs, so not all of it need apply to this organism.
Class: Metabolism > Energy metabolism

Carbon fixation is an important pathway for autotrophs living in various environments. Plants and cyanobacteria fix CO2 as organic compounds using solar energy mainly by the reductive pentose phosphate cycle (also called Calvin cycle, Calvin-Benson cycle, or Calvin-Benson-Bassham cycle). There are, at least, five additional carbon fixation pathways known to exist in autotrophic bacteria and archaea, which differ in reducing compounds, energy source, and oxygen sensitivity of enzymes. (i) The reductive citric acid cycle (Arnon-Buchanan cycle) is found in microaerophiles and anaerobes, such as green sulfur bacteria. In one complete turn of this cycle, four molecules of CO2 are fixed by the enzymes that are sensitive to oxygen, resulting in the production of one molecule of oxaloacetate, which is itself an intermediate of the cycle. (ii) The reductive acetyl-CoA pathway (Wood-Ljungdahl pathway) is found in strictly anaerobic bacteria and archaea (Proteobacteria, Planctomycetes, Spirochaetes, and Euryarchaeota), some of which are methane-forming. A bifunctional enzyme, carbon monoxide dehydrogenase/acetyl-CoA synthase, catalyzes the reactions from CO2 to CO and from CO2 to a methyl group, and then to generate acetyl-CoA. (iii) The 3-hydroxypropionate bicycle is found in some green non-sulphur bacteria of the family Chloroflexaceae. In one complete turn of this bicycle, three molecules of bicarbonate are converted into one molecule of pyruvate. In addition, this bicycle provides the secondary benefit of useful intermediates for biosynthesis: acetyl-CoA, glyoxylate, and succinyl-CoA. (iv) The hydroxypropionate-hydroxybutyrate cycle is found in aerobic Crenarchaeota, Acidianus, Metallosphaera, and Sulfolobales. Some of the intermediates and the carboxylation reactions are the same as in the 3-hydroxypropionate bicycle. One complete turn of this cycle generates two molecules of acetyl-CoA, one of which is reutilized in the the cycle and the other is removed for cell material biosynthesis. (v) The dicarboxylate-hydroxybutyrate cycle was named after its intermediates: succinate (a kind of dicarboxylate) and hydroxybutyrate. This cycle has been found only in Ignicoccus hospitals, a strictly anaerobic hyperthermophilic archaea. Recent genome study suggests that this cycle may exist in Desulfurococcales (to which Ignicoccus belongs) and Thermoproteales (a taxon close to the origin of archaea). The first half of the cycle, from acetyl-CoA to succinate-CoA, corresponds to the reductive citric acid cycle and the latter half of the cycle, from succinate-CoA to two molecules of acetyl-CoA, corresponds to the hydroxypropionate-hydroxybutyrate cycle.

## Phosphate acetyltransferase-acetate kinase pathway, acetyl-CoA => acetate (module M00579, complete in this genome)
1. Acetyl-CoA <=> Acetyl phosphate. Acetyl-CoA + Orthophosphate <=> CoA + Acetyl phosphate (R00230, EC 2.3.1.8). Catalysed by phosphate acetyltransferase: Spirs_1512.
2. Acetyl phosphate <=> Acetate. ATP + Acetate <=> ADP + Acetyl phosphate (R00315, EC 2.7.2.1). Catalysed by acetate kinase: Spirs_2158, Spirs_2562.

## Reductive citrate cycle (Arnon-Buchanan cycle) (module M00173, partly present)
1. Acetyl-CoA => Pyruvate. 2 Reduced ferredoxin + Acetyl-CoA + CO2 + 2 H+ <=> 2 Oxidized ferredoxin + Pyruvate + CoA (R01196, EC 1.2.7.1, 1.2.7.11). Catalysed by 2-oxoglutarate/2-oxoacid ferredoxin oxidoreductase subunit alpha: Spirs_0610; 2-oxoglutarate/2-oxoacid ferredoxin oxidoreductase subunit beta: Spirs_0611; pyruvate-ferredoxin/flavodoxin oxidoreductase: Spirs_0620. Alternatively: Pyruvate + CoA + Oxidized flavodoxin <=> Acetyl-CoA + CO2 + Reduced flavodoxin (R10866, EC 1.2.8.1). Catalysed by pyruvate-ferredoxin/flavodoxin oxidoreductase: Spirs_0620.
2. Pyruvate => Phosphoenolpyruvate. ATP + Pyruvate + Orthophosphate <=> AMP + Phosphoenolpyruvate + Diphosphate (R00206, EC 2.7.9.1). Catalysed by pyruvate, orthophosphate dikinase: Spirs_1716, Spirs_2418.
3. Phosphoenolpyruvate => Oxaloacetate. Reaction R00345. No gene is listed for this step.
Alternative to steps 2-3: Pyruvate => Oxaloacetate. ATP + Pyruvate + HCO3- <=> ADP + Orthophosphate + Oxaloacetate (R00344, EC 6.4.1.1). Catalysed by pyruvate carboxylase subunit B: Spirs_4017.
4. Oxaloacetate => (S)-Malate. Reaction R00342. No gene is listed for this step.
5. (S)-Malate <=> Fumarate. (S)-Malate <=> Fumarate + H2O (R01082, EC 4.2.1.2). Catalysed by fumarate hydratase, class II: Spirs_1448.
6. Fumarate <=> Succinate. Quinone + Succinate <=> Hydroquinone + Fumarate (R02164, EC 1.3.5.1). Catalysed by succinate dehydrogenase iron-sulfur subunit: Spirs_4015.
7. Succinate => Succinyl-CoA. Reaction R00405. No gene is listed for this step.
8. Succinyl-CoA => 2-Oxoglutarate. 2 Reduced ferredoxin + Succinyl-CoA + CO2 + 2 H+ <=> 2 Oxidized ferredoxin + 2-Oxoglutarate + CoA (R01197, EC 1.2.7.11, 1.2.7.3). Catalysed by 2-oxoglutarate/2-oxoacid ferredoxin oxidoreductase subunit alpha: Spirs_0610; 2-oxoglutarate/2-oxoacid ferredoxin oxidoreductase subunit beta: Spirs_0611; 2-oxoglutarate ferredoxin oxidoreductase subunit delta: Spirs_0609; 2-oxoglutarate ferredoxin oxidoreductase subunit gamma: Spirs_0612.
9. 2-Oxoglutarate => Isocitrate. Isocitrate + NADP+ <=> 2-Oxoglutarate + CO2 + NADPH + H+ (R00267, EC 1.1.1.42). Catalysed by isocitrate dehydrogenase: Spirs_2856.
10. Isocitrate => cis-Aconitate. Isocitrate <=> cis-Aconitate + H2O (R01900, EC 4.2.1.3). Catalysed by aconitate hydratase A / 2-methylisocitrate dehydratase: Spirs_2351.
11. cis-Aconitate => Citrate. Citrate <=> cis-Aconitate + H2O (R01325, EC 4.2.1.3). Catalysed by aconitate hydratase A / 2-methylisocitrate dehydratase: Spirs_2351.
12. Citrate => (3S)-Citryl-CoA. Reaction R01322. No gene is listed for this step.
13. (3S)-Citryl-CoA => Oxaloacetate + Acetyl-CoA. Reaction R00354. No gene is listed for this step.

## Further reactions
Acetyl-CoA => Malonyl-CoA. ATP + Acetyl-CoA + HCO3- <=> ADP + Orthophosphate + Malonyl-CoA (R00742, EC 6.4.1.2). Catalysed by acetyl-CoA carboxylase, biotin carboxylase subunit: Spirs_2295; acetyl-CoA carboxylase carboxyl transferase subunit alpha: Spirs_2293; acetyl-CoA carboxylase carboxyl transferase subunit beta: Spirs_2294; acetyl-CoA carboxylase biotin carboxyl carrier protein: Spirs_2296.
Formate + Tetrahydrofolate => 10-Formyltetrahydrofolate. Tetrahydrofolate + Formate + ATP <=> ADP + Orthophosphate + 10-Formyltetrahydrofolate (R00943, EC 6.3.4.3). Catalysed by formate--tetrahydrofolate ligase: Spirs_3984.
10-Formyltetrahydrofolate => 5,10-Methenyltetrahydrofolate. 5,10-Methenyltetrahydrofolate + H2O <=> 10-Formyltetrahydrofolate + H+ (R01655, EC 3.5.4.9). Catalysed by methylenetetrahydrofolate dehydrogenase (NADP+) / methenyltetrahydrofolate cyclohydrolase: Spirs_2429.
5,10-Methenyltetrahydrofolate => 5,10-Methylenetetrahydrofolate. 5,10-Methylenetetrahydrofolate + NADP+ <=> 5,10-Methenyltetrahydrofolate + NADPH (R01220, EC 1.5.1.5). Catalysed by methylenetetrahydrofolate dehydrogenase (NADP+) / methenyltetrahydrofolate cyclohydrolase: Spirs_2429.
5-Methyltetrahydrofolate => Tetrahydrofolate. 5-Methyltetrahydrofolate + Co(I) corrinoid protein + H+ <=> Methyl-Co(III) corrinoid protein + Tetrahydrofolate (R02289, EC 2.1.1.258). Catalysed by 5-methyltetrahydrofolate corrinoid/iron sulfur protein methyltransferase: Spirs_2845.
CO + 5-Methyltetrahydrofolate => Acetyl-CoA + Tetrahydrofolate. Tetrahydrofolate + Acetyl-CoA <=> 5-Methyltetrahydrofolate + CoA + CO (R10243, EC 2.1.1.258). Catalysed by 5-methyltetrahydrofolate corrinoid/iron sulfur protein methyltransferase: Spirs_2845.

## Modules complete in this genome
Phosphate acetyltransferase-acetate kinase pathway, acetyl-CoA => acetate (M00579)
